Organism: Rattus norvegicus (translated from human by orthology)
Evidence: text mining, prediction, high-throughput screens or automatic expansion of pathway diagrams; not curated as such by hand

Text-mined or predicted regulation:
Phosphorylation at Tyr101 by Egfr [KEA; PMID 17570479]; Insr [KEA; PMID 17570479]

Target: Psmb4
Identifier: P34067
Protein name: Proteasome subunit beta type-4